L-valine biosynthesis in Leptospira fainei serovar Hurstbridge str. BUT 6

Class: Amino-acid biosynthesis. Proteins placed by automatic annotation (unreviewed entries).

Sub-pathway: L-valine from pyruvate
Step 1 of 4: acetolactate synthase (EC 2.2.1.6). Genes: ilvB_2 (LEP1GSC058_2548, S3VB87), ilvB_1 (LEP1GSC058_0663, S3VGR4), ilvN (LEP1GSC058_0662, S3VHY8)
  2 pyruvate + H(+) = (2S)-2-acetolactate + CO2 [RHEA:25249]
Step 2 of 4: ketol-acid reductoisomerase (NADP(+)) (EC 1.1.1.86); ketol-acid reductoisomerase [NAD(P)(+)] (EC 1.1.1.383). Genes: ilvC (LEP1GSC058_3488, S3UY36)
  (2R)-2,3-dihydroxy-3-methylbutanoate + NADP(+) = (2S)-2-acetolactate + NADPH + H(+) [RHEA:22068]
  (2R,3R)-2,3-dihydroxy-3-methylpentanoate + NADP(+) = (S)-2-ethyl-2-hydroxy-3-oxobutanoate + NADPH + H(+) [RHEA:13493]
Step 3 of 4: dihydroxy-acid dehydratase (EC 4.2.1.9). Genes: ilvD (LEP1GSC058_3812, S3V9Y9)
  (2R)-2,3-dihydroxy-3-methylbutanoate = 3-methyl-2-oxobutanoate + H2O [RHEA:24809]
  (2R,3R)-2,3-dihydroxy-3-methylpentanoate = (S)-3-methyl-2-oxopentanoate + H2O [RHEA:27694]
Step 4 of 4: branched-chain-amino-acid transaminase (EC 2.6.1.42). Genes: ilvE (LEP1GSC058_3407, S3UYJ7)
  L-isoleucine + 2-oxoglutarate = (S)-3-methyl-2-oxopentanoate + L-glutamate [RHEA:24801]
  L-leucine + 2-oxoglutarate = 4-methyl-2-oxopentanoate + L-glutamate [RHEA:18321]
  L-valine + 2-oxoglutarate = 3-methyl-2-oxobutanoate + L-glutamate [RHEA:24813]
